AGORA2 Clostridium nexile DSM 1787: Glutamate metabolism
Organism: Clostridium nexile DSM 1787
6 reactions and 8 genes.

- D-Glutamate <=> L-glutamate in the cytosol. glutamate racemase (EC 5.1.1.3), encoded by 500632.7.2302.peg.
- ATP + L-glutamate + Ammonium => ADP + L-glutamine + H+ + phosphate in the cytosol. Glutamine Synthetase (EC 6.3.1.2), encoded by 500632.7.3248_18.peg or 500632.7.478_19.peg or 500632.7.883_19.peg.
- 2 L-glutamate + NADP+ <=> 2-Oxoglutarate + L-glutamine + H+ + NADPH in the cytosol. L-Glutamate:NADP+ oxidoreductase (transaminating) (EC 1.4.1.13), encoded by 500632.7.peg.1614 or 500632.7.peg.480.
- L-glutamate + H2O + NADP+ <=> 2-Oxoglutarate + H+ + NADPH + Ammonium in the cytosol. glutamate dehydrogenase (NADP) (EC 1.4.1.4), encoded by 500632.7.369_8.peg.
- 2-Oxoglutarate + L-glutamine + H+ + NADH => 2 L-glutamate + NAD+ in the cytosol. glutamate synthase (NADH2) (EC 1.4.1.13), encoded by 500632.7.480_1.peg.
- 2-Oxoglutarate + L-glutamine + H+ + NADPH => 2 L-glutamate + NADP+ in the cytosol. glutamate synthase (NADPH) (EC 1.4.1.13), encoded by 500632.7.peg.1614 and 500632.7.peg.480.

Genes: 500632.7.3248_18.peg, 500632.7.478_19.peg, 500632.7.883_19.peg, 500632.7.369_8.peg, 500632.7.peg.1614, 500632.7.peg.480, 500632.7.2302.peg, 500632.7.480_1.peg